Organism: Solanum tuberosum
Source: MapMan bin assignment (Mercator4 v7, UniTato)

Genes assigned to this bin (1):
- Soltu.DM.06G027850

MapMan bin: Protein modification > acetylation > N-terminal acetylase *(NatD/NAA40)
Identifier: 18.2.4
Parent bin: Protein modification > acetylation
